Trehalose biosynthesis in Micrococcus cohnii

Class: Glycan biosynthesis. Proteins placed by automatic annotation (unreviewed entries).

Other members. Genes: HDA30_000008 (A0A7W7DVV2)
